Peptidoglycan biosynthesis in Planococcus maitriensis

Class: Cell wall biogenesis. Proteins placed by automatic annotation (unreviewed entries).

Member: D-alanine--D-alanine ligase (EC 6.3.2.4). Genes: ddl (DP119_10050, A0A365K5S0)
  2 D-alanine + ATP = D-alanyl-D-alanine + ADP + phosphate + H(+) [RHEA:11224]
Member: UDP-N-acetylmuramate dehydrogenase (EC 1.3.1.98). Genes: murB (DP119_09835, A0A365K5M9)
  UDP-N-acetyl-alpha-D-muramate + NADP(+) = UDP-N-acetyl-3-O-(1-carboxyvinyl)-alpha-D-glucosamine + NADPH + H(+) [RHEA:12248]
Member: glutamate racemase (EC 5.1.1.3). Genes: murI (DP119_08050, A0A365K7S1)
  L-glutamate = D-glutamate [RHEA:12813]
Member: UDP-N-acetylmuramoyl-L-alanine--D-glutamate ligase (EC 6.3.2.9). Genes: murD (DP119_04860, A0A365KB36)
  UDP-N-acetyl-alpha-D-muramoyl-L-alanine + D-glutamate + ATP = UDP-N-acetyl-alpha-D-muramoyl-L-alanyl-D-glutamate + ADP + phosphate + H(+) [RHEA:16429]
Member: UDP-N-acetylglucosamine 1-carboxyvinyltransferase (EC 2.5.1.7). Genes: murA (DP119_02245, A0A365K9P7), murA (DP119_02380, A0A365K9S7)
  phosphoenolpyruvate + UDP-N-acetyl-alpha-D-glucosamine = UDP-N-acetyl-3-O-(1-carboxyvinyl)-alpha-D-glucosamine + phosphate [RHEA:18681]
Member: UDP-N-acetylmuramate--L-alanine ligase (EC 6.3.2.8). Genes: murC (DP119_14270, A0A365K0V2)
  UDP-N-acetyl-alpha-D-muramate + L-alanine + ATP = UDP-N-acetyl-alpha-D-muramoyl-L-alanine + ADP + phosphate + H(+) [RHEA:23372]
Member: UDP-N-acetylmuramoyl-tripeptide--D-alanyl-D-alanine ligase (EC 6.3.2.10). Genes: murF (DP119_10055, A0A365K724)
  D-alanyl-D-alanine + UDP-N-acetyl-alpha-D-muramoyl-L-alanyl-gamma-D-glutamyl-meso-2,6-diaminopimelate + ATP = UDP-N-acetyl-alpha-D-muramoyl-L-alanyl-gamma-D-glutamyl-meso-2,6-diaminopimeloyl-D-alanyl-D-alanine + ADP + phosphate + H(+) [RHEA:28374]
Member: phospho-N-acetylmuramoyl-pentapeptide-transferase (EC 2.7.8.13). Genes: mraY (DP119_04855, A0A365KBF9)
  UDP-N-acetyl-alpha-D-muramoyl-L-alanyl-gamma-D-glutamyl-meso-2,6-diaminopimeloyl-D-alanyl-D-alanine + di-trans,octa-cis-undecaprenyl phosphate = di-trans,octa-cis-undecaprenyl diphospho-N-acetyl-alpha-D-muramoyl-L-alanyl-D-glutamyl-meso-2,6-diaminopimeloyl-D-alanyl-D-alanine + UMP [RHEA:28386]
Member: undecaprenyldiphospho-muramoylpentapeptide beta-N-acetylglucosaminyltransferase (EC 2.4.1.227). Genes: murG (DP119_06205, A0A365KBT9)
  di-trans,octa-cis-undecaprenyl diphospho-N-acetyl-alpha-D-muramoyl-L-alanyl-D-glutamyl-meso-2,6-diaminopimeloyl-D-alanyl-D-alanine + UDP-N-acetyl-alpha-D-glucosamine = di-trans,octa-cis-undecaprenyl diphospho-[N-acetyl-alpha-D-glucosaminyl-(1->4)]-N-acetyl-alpha-D-muramoyl-L-alanyl-D-glutamyl-meso-2,6-diaminopimeloyl-D-alanyl-D-alanine + UDP + H(+) [RHEA:31227]
Other members. Genes: DP119_15615 (A0A365JZK0), DP119_09430 (A0A365K6Q4), mviN (DP119_01545, A0A365K9A3), mviN (DP119_03375, A0A365KAC0), murE (DP119_04430, A0A365KAT0)
